A KEGG organism pathway
Organism: Chlamydia pecorum PV3056/3 (Prokaryotes > Bacteria > Chlamydiota > Chlamydia)
Projected from a reference pathway through KEGG orthologs, so not all of it need apply to this organism.

Reaction sequence 1:
1. L-Glutamate => L-Glutamyl-tRNA(Glu). tRNA(Glu) + L-Glutamate + ATP <=> L-Glutamyl-tRNA(Glu) + Diphosphate + AMP (R05578, EC 6.1.1.17). Catalysed by glutamyl-tRNA synthetase: gltX (CPE1_0188).
2. L-Glutamyl-tRNA(Glu) => (S)-4-Amino-5-oxopentanoate. L-Glutamyl-tRNA(Glu) + NADPH + H+ <=> (S)-4-Amino-5-oxopentanoate + tRNA(Glu) + NADP+ (R04109, EC 1.2.1.70). Catalysed by glutamyl-tRNA reductase: hemA (CPE1_0030).
3. (S)-4-Amino-5-oxopentanoate => 5-Aminolevulinate. 5-Aminolevulinate <=> (S)-4-Amino-5-oxopentanoate (R02272, EC 5.4.3.8). Catalysed by glutamate-1-semialdehyde 2,1-aminomutase: hemL (CPE1_0602).
4. 5-Aminolevulinate => Porphobilinogen. 2 5-Aminolevulinate <=> Porphobilinogen + 2 H2O (R00036, EC 4.2.1.24). Catalysed by porphobilinogen synthase: hemB (CPE1_0001).
5. Porphobilinogen => Hydroxymethylbilane. 4 Porphobilinogen + H2O <=> Hydroxymethylbilane + 4 Ammonia (R00084, EC 2.5.1.61). Catalysed by hydroxymethylbilane synthase: hemC (CPE1_0331).
6. Hydroxymethylbilane => Uroporphyrinogen III. Hydroxymethylbilane <=> Uroporphyrinogen III + H2O (R03165, EC 4.2.1.75). Catalysed by uroporphyrinogen-III synthase: hemD (CPE1_0228).
7. Uroporphyrinogen III => Coproporphyrinogen III. Uroporphyrinogen III <=> Coproporphyrinogen III + 4 CO2 (R03197, EC 4.1.1.37). Catalysed by uroporphyrinogen decarboxylase: hemE (CPE1_0833).
8. Coproporphyrinogen III => Protoporphyrinogen IX. Coproporphyrinogen III + 2 S-Adenosyl-L-methionine <=> Protoporphyrinogen IX + 2 CO2 + 2 L-Methionine + 2 5'-Deoxyadenosine (R06895, EC 1.3.98.3). Catalysed by oxygen-independent coproporphyrinogen III oxidase: hemN_1 (CPE1_0834).
9. Protoporphyrinogen IX => Protoporphyrin. Protoporphyrinogen IX + 3 Oxygen <=> Protoporphyrin + 3 Hydrogen peroxide (R03222, EC 1.3.3.4). Catalysed by protoporphyrinogen/coproporphyrinogen III oxidase: hemG (CPE1_0835).
10. Protoporphyrin => Heme. Protoporphyrin + Fe2+ <=> Heme + 2 H+ (R00310, EC 4.98.1.1). Catalysed by protoporphyrin/coproporphyrin ferrochelatase: hemH (CPE1_0142).

Reaction sequence 2 (genes listed for only part of it):
1. L-Glutamyl-tRNA(Glu) => (S)-4-Amino-5-oxopentanoate. Reaction R04109 (hemA), as in step 2 of reaction sequence 1.
2. (S)-4-Amino-5-oxopentanoate => 5-Aminolevulinate. Reaction R02272 (hemL), as in step 3 of reaction sequence 1.
3. 5-Aminolevulinate => Porphobilinogen. Reaction R00036 (hemB), as in step 4 of reaction sequence 1.
4. Porphobilinogen => Hydroxymethylbilane. Reaction R00084 (hemC), as in step 5 of reaction sequence 1.
5. Hydroxymethylbilane => Uroporphyrinogen III. Reaction R03165 (hemD), as in step 6 of reaction sequence 1.
6. Uroporphyrinogen III => Coproporphyrinogen III. Reaction R03197 (hemE), as in step 7 of reaction sequence 1.
7. Coproporphyrinogen III => Coproporphyrin III. Coproporphyrinogen III + 3 Oxygen <=> Coproporphyrin III + 3 Hydrogen peroxide (R04178, EC 1.3.3.15). Catalysed by protoporphyrinogen/coproporphyrinogen III oxidase: hemG.
8. Coproporphyrin III => Fe-coproporphyrin III. Fe-coproporphyrin III + 2 H+ <=> Coproporphyrin III + Fe2+ (R11329, EC 4.99.1.9). Catalysed by protoporphyrin/coproporphyrin ferrochelatase: hemH.
9. Fe-coproporphyrin III => Heme. Reaction R11522. No gene is listed for this step.

Further reactions:
Uroporphyrinogen I => Coproporphyrinogen I. Uroporphyrinogen I <=> Coproporphyrinogen I + 4 CO2 (R04972, EC 4.1.1.37). Catalysed by uroporphyrinogen decarboxylase: hemE.

This pathway is Porphyrin metabolism - Chlamydia pecorum PV3056/3.
KEGG pathway cpeo00860
Class: Metabolism > Metabolism of cofactors and vitamins

Porphyrins are a group of chemical compounds with the backbone ring structure consisting of four linked pyrrole units. Metal complexes of porphyrins, as well as those of corrinoids with the one-carbon shorter ring structure, play important biological roles. They include iron-containing heme, magnesium-containing chlorophyll, nickel-containing coenzyme F430 and cobalt-containing cobamide (such as vitamin B12 coenzyme) as shown in this map.

Modules complete in this genome:
Heme biosynthesis, plants and bacteria, glutamate => heme (M00121)
